Heme biosynthesis in Suicoccus acidiformans ZY16052

Genome GCF_003546865.1 (Bacilli); 10 of 14 orthologous groups present.

- GlnS, Glutamyl-tRNA synthetase (COG0008; EC 6.1.1.17): CL176_RS12065 (WP_118991514.1, 491 aa)
  tRNA(Glu) + L-glutamate + ATP = L-glutamyl-tRNA(Glu) + AMP + diphosphate
- HemA, Glutamyl-tRNA reductase (COG0373; EC 1.2.1.70): CL176_RS08995 (WP_162890922.1, 730 aa)
  (S)-4-amino-5-oxopentanoate + tRNA(Glu) + NADP(+) = L-glutamyl-tRNA(Glu) + NADPH + H(+)
- HemL, Glutamate-1-semialdehyde aminotransferase (COG0001; EC 5.4.3.8): CL176_RS09070 (WP_118991025.1, 429 aa)
  (S)-4-amino-5-oxopentanoate = 5-aminolevulinate
- HemB, Delta-aminolevulinic acid dehydratase (porphobilinogen synthase) (COG0113; EC 4.2.1.24): CL176_RS08985 (WP_118991008.1, 327 aa)
  2 5-aminolevulinate = porphobilinogen + 2 H2O + H(+)
- HemC, Porphobilinogen deaminase (COG0181; EC 2.5.1.61): CL176_RS08995 (WP_162890922.1, 730 aa)
  4 porphobilinogen + H2O = hydroxymethylbilane + 4 NH4(+)
- HemD, Uroporphyrinogen-III synthase (COG1587; EC 4.2.1.75): CL176_RS08990 (WP_162890921.1, 242 aa)
  hydroxymethylbilane = uroporphyrinogen III + H2O
- HemE, Uroporphyrinogen-III decarboxylase (COG0407; EC 4.1.1.37): CL176_RS08780 (WP_118990973.1, 315 aa)
  uroporphyrinogen III + 4 H(+) = coproporphyrinogen III + 4 CO2
- HemN, Coproporphyrinogen III oxidase, SAM-dependent (COG0635; EC 1.3.98.3): CL176_RS09180 (WP_118991043.1, 375 aa)
  coproporphyrinogen III + 2 S-adenosyl-L-methionine = protoporphyrinogen IX + 2 5'-deoxyadenosine + 2 L-methionine + 2 CO2
- FldA, Protoporphyrinogen IX dehydrogenase (menaquionone) (COG0716; EC 1.3.5.3): CL176_RS01680 (WP_118989752.1, 150 aa), CL176_RS09075 (WP_162890926.1, 161 aa)
  protoporphyrinogen IX + 3 a quinone = protoporphyrin IX + 3 a quinol
- CysG2, Siroheme synthase (precorrin-2 oxidase/ferrochelatase domain) (COG1648; EC 1.3.1.76): CL176_RS09000 (WP_162890923.1, 152 aa)
  precorrin-2 + NAD(+) = sirohydrochlorin + NADH + 2 H(+)
Not found in this genome: HemF (COG0408), HemY (COG1232), HemJ (COG1981), HemH (COG0276)
